A KEGG organism pathway
Organism: Halobacillus amylolyticus (Prokaryotes > Bacteria > Bacilli > Halobacillus)
Genes are placed on KEGG's reference pathway by orthology. The organism may not use every step.

Interactions and regulation (reference wiring, genes placed by orthology):
Sulfate/Thiosulfate is linked to MUO15_11655 [cysA] (relation type not given).
Orthophosphate is linked to the complex of pstB + pstA + pstC + MUO15_01855 [pstS] (relation type not given).
L-Glutamine is linked to the complex of MUO15_17300 [glnQ] + MUO15_17295 [glnP] + MUO15_17290 [glnH] (relation type not given).
Orthophosphoric monoester is linked to the complex of phnC + phnE + phnD (relation type not given).
Teichoic acid is linked to the complex of tagH + MUO15_19050 [tagG] (relation type not given).
Alkanesulfonate is linked to the complex of MUO15_12030 [ssuB]/MUO15_19235 [ssuB] + MUO15_12035 [ssuC]/MUO15_19230 [ssuC] + MUO15_12040 [ssuA]/MUO15_19225 [ssuA] (relation type not given).
Sodium cation is linked to MUO15_00545 [natA] (relation type not given).
Molybdate is linked to the complex of MUO15_13945 [modC] + modB + modA (relation type not given).
L-Cystine is linked to the complex of MUO15_08685 [tcyC] + MUO15_08175 [tcyB]/MUO15_08690 [tcyB] + MUO15_08180 [tcyA]/MUO15_08695 [tcyA] (relation type not given).
Heme is linked to the complex of MUO15_00550 [ccmB] + ccsA (relation type not given).
Maltose/Maltodextrin is linked to ugpC (relation type not given).
Betaine/Choline/L-Proline is linked to the complex of proV/MUO15_15295 [proV] + MUO15_06880 [proW]/MUO15_15300 [proW] + MUO15_06875 [proX] group (MUO15_06875 [proX], MUO15_09915 [proX], MUO15_11035 [proX], MUO15_15305 [proX], MUO15_19830 [proX]) (relation type not given).
Betaine/Choline/L-Proline is linked to the complex of MUO15_03475 [opuA]/MUO15_17560 [opuA] + MUO15_17555 [opuBD]/MUO15_17565 [opuBD] + MUO15_03470 [opuC]/MUO15_17570 [opuC] (relation type not given).
Galactose oligosaccharide/Cyclomaltodextrin/Maltodextrin is linked to the complex of ugpC + MUO15_15550 [ganQ] + MUO15_15560 [cycB] (relation type not given).
L-Valine/L-Leucine/L-Isoleucine is linked to the complex of MUO15_18075 [livF] + MUO15_18070 [livG] + MUO15_18065 [livM] + MUO15_18060 [livH] + MUO15_18080 [livK] (relation type not given).
Melibiose/Raffinose/Isomaltotriose is linked to the complex of ugpC + MUO15_17850 [msmG]/MUO15_18590 [msmG] + MUO15_17845 [msmF]/MUO15_18585 [msmF] + MUO15_17840 [msmE]/MUO15_18580 [msmE] (relation type not given).
Mannitol/D-Sorbitol is linked to ugpC (relation type not given).
D-Methionine is linked to the complex of MUO15_19930 [metN] + MUO15_19935 [metI] + MUO15_19940 [metQ] (relation type not given).
Sucrose/Maltose/alpha,alpha-Trehalose is linked to ugpC (relation type not given).
Oligopeptide is linked to the complex of MUO15_06470 [oppF] + MUO15_06480 [oppC] + MUO15_06485 [oppB] + MUO15_06490 [oppA]/MUO15_14240 [oppA] (relation type not given).
N-Acetyl-D-glucosamine is linked to the complex of MUO15_14710 [ngcG] + MUO15_14705 [ngcF] + MUO15_14700 [ngcE] (relation type not given).
Cellobiose is linked to ugpC (relation type not given).
alpha-1,5-L-Arabinobiose/alpha-1,5-L-Arabinotriose/alpha-1,5-L-Arabinotetraose is linked to ugpC (relation type not given).
Chitobiose is linked to ugpC (relation type not given).
Fe(III)hydroxamate is linked to the complex of MUO15_06125 [fhuD]/MUO15_18515 [fhuD] + MUO15_06120 [fhuB] (relation type not given).
D-Glucose/D-Mannose is linked to ugpC (relation type not given).
Adenosine/Inosine/Uridine is linked to the complex of MUO15_03860 [bmpA]/MUO15_11590 [bmpA] + MUO15_03845 [nupC] + MUO15_03855 [nupA] + MUO15_03850 [nupB] (relation type not given).
Zinc cation is linked to the complex of MUO15_08170 [znuC] + MUO15_08165 [znuB] + MUO15_08155 [znuA] (relation type not given).
Biotin is linked to MUO15_12615 [bioY]/MUO15_14765 [bioY]/MUO15_15970 [bioY] (relation type not given).
Biotin is linked to the complex of MUO15_13020 [ecfT]/MUO15_15795 [ecfT] + MUO15_12615 [bioY]/MUO15_14765 [bioY]/MUO15_15970 [bioY] + MUO15_13025 [ecfA2] (relation type not given).

Genes:
MUO15_11655: ABC transporter ATP-binding protein [K02045; EC 7.3.2.3]
MUO15_12040: aliphatic sulfonate ABC transporter substrate-binding protein [K15553]
MUO15_19225: aliphatic sulfonate ABC transporter substrate-binding protein [K15553]
MUO15_12035: ABC transporter permease [K15554]
MUO15_19230: ABC transporter permease [K15554]
MUO15_12030: ABC transporter ATP-binding protein [K15555; EC 7.6.2.14]
MUO15_19235: ABC transporter ATP-binding protein [K15555; EC 7.6.2.14]
modA (MUO15_13935): molybdate ABC transporter substrate-binding protein [K02020]
modB (MUO15_13940): molybdate ABC transporter permease subunit [K02018]
MUO15_13945: ATP-binding cassette domain-containing protein [K02017; EC 7.3.2.5]
MUO15_06875: glycine/betaine ABC transporter [K02002]
MUO15_09915: glycine/betaine ABC transporter [K02002]
MUO15_11035: glycine betaine ABC transporter substrate-binding protein [K02002]
MUO15_15305: glycine betaine ABC transporter substrate-binding protein [K02002]
MUO15_19830: glycine betaine ABC transporter substrate-binding protein [K02002]
MUO15_06880: proline/glycine betaine ABC transporter permease [K02001]
MUO15_15300: proline/glycine betaine ABC transporter permease [K02001]
proV (MUO15_06885): glycine betaine/L-proline ABC transporter ATP-binding protein ProV [K02000; EC 7.6.2.9]
MUO15_15295: glycine betaine/L-proline ABC transporter ATP-binding protein [K02000; EC 7.6.2.9]
MUO15_03470: ABC transporter permease/substrate-binding protein [K05845]
MUO15_17570: glycine betaine ABC transporter substrate-binding protein [K05845]
MUO15_17555: ABC transporter permease [K05846]
MUO15_17565: ABC transporter permease [K05846]
MUO15_03475: ABC transporter ATP-binding protein [K05847; EC 7.6.2.9]
MUO15_17560: ABC transporter ATP-binding protein [K05847; EC 7.6.2.9]
ugpC (MUO15_07005): sn-glycerol-3-phosphate ABC transporter ATP-binding protein UgpC [K10112; EC 7.5.2.-]
MUO15_15560: extracellular solute-binding protein [K15770]
MUO15_15550: sugar ABC transporter permease [K15772]
MUO15_17840: extracellular solute-binding protein [K10117]
MUO15_18580: extracellular solute-binding protein [K10117]
MUO15_17845: sugar ABC transporter permease [K10118]
MUO15_18585: sugar ABC transporter permease [K10118]
MUO15_17850: carbohydrate ABC transporter permease [K10119]
MUO15_18590: carbohydrate ABC transporter permease [K10119]
MUO15_14700: ABC transporter substrate-binding protein [K10200]
MUO15_14705: sugar ABC transporter permease [K10201]
MUO15_14710: carbohydrate ABC transporter permease [K10202]
MUO15_03860: BMP family protein [K07335]
MUO15_11590: BMP family ABC transporter substrate-binding protein [K07335]
MUO15_03850: ABC transporter permease [K23535]
MUO15_03845: ABC transporter permease [K23536]
MUO15_03855: ABC transporter ATP-binding protein [K23537]
MUO15_01855: PstS family phosphate ABC transporter substrate-binding protein [K02040]
pstC (MUO15_01860): phosphate ABC transporter permease subunit PstC [K02037]
pstA (MUO15_01865): phosphate ABC transporter permease PstA [K02038]
pstB (MUO15_01870): phosphate ABC transporter ATP-binding protein PstB [K02036; EC 7.3.2.1]
phnD (MUO15_14540): phosphate/phosphite/phosphonate ABC transporter substrate-binding protein [K02044]
phnE (MUO15_14535): phosphonate ABC transporter, permease protein PhnE [K02042]
phnC (MUO15_14530): phosphonate ABC transporter ATP-binding protein [K02041; EC 7.3.2.2]
MUO15_17290: glutamine ABC transporter substrate-binding protein [K10036]
MUO15_17295: amino acid ABC transporter permease [K10037]
MUO15_17300: amino acid ABC transporter ATP-binding protein [K10038; EC 7.4.2.1]
MUO15_08180: transporter substrate-binding domain-containing protein [K02424]
MUO15_08695: amino acid ABC transporter substrate-binding protein [K02424]
MUO15_08175: amino acid ABC transporter permease [K10009]
MUO15_08690: ABC transporter permease subunit [K10009]
MUO15_08685: amino acid ABC transporter ATP-binding protein [K10010; EC 7.4.2.1]
MUO15_18080: ABC transporter substrate-binding protein [K01999]
MUO15_18060: branched-chain amino acid ABC transporter permease [K01997]
MUO15_18065: branched-chain amino acid ABC transporter permease [K01998]
MUO15_18070: ABC transporter ATP-binding protein [K01995]
MUO15_18075: ABC transporter ATP-binding protein [K01996]
MUO15_19940: MetQ/NlpA family ABC transporter substrate-binding protein [K02073]
MUO15_19935: ABC transporter permease [K02072]
MUO15_19930: methionine ABC transporter ATP-binding protein [K02071]
MUO15_06490: peptide ABC transporter substrate-binding protein [K15580]
MUO15_14240: peptide ABC transporter substrate-binding protein [K15580]
MUO15_06485: ABC transporter permease [K15581]
MUO15_06480: ABC transporter permease subunit [K15582]
MUO15_06470: ATP-binding cassette domain-containing protein [K10823]
MUO15_06125: iron-siderophore ABC transporter substrate-binding protein [K23227]
MUO15_18515: iron-siderophore ABC transporter substrate-binding protein [K23227]
MUO15_06120: iron ABC transporter permease [K23228]
MUO15_08155: zinc ABC transporter substrate-binding protein [K09815]
MUO15_08165: metal ABC transporter permease [K09816]
MUO15_08170: metal ABC transporter ATP-binding protein [K09817; EC 7.2.2.20]
MUO15_12615: biotin transporter BioY [K03523]
MUO15_14765: biotin transporter BioY [K03523]
MUO15_15970: biotin transporter BioY [K03523]
MUO15_13020: energy-coupling factor transporter transmembrane protein EcfT [K16785]
MUO15_15795: energy-coupling factor transporter transmembrane protein EcfT [K16785]
MUO15_13025: energy-coupling factor ABC transporter ATP-binding protein [K16787; EC 7.-.-.-]
MUO15_19050: ABC transporter permease [K09692]
tagH (MUO15_19055): teichoic acids export ABC transporter ATP-binding subunit TagH [K09693; EC 7.5.2.4]
MUO15_00545: ABC transporter ATP-binding protein [K09697; EC 7.2.2.4]
MUO15_16520: ABC transporter permease [K20461]
MUO15_16525: ABC transporter permease [K20461]
MUO15_16515: ABC transporter ATP-binding protein [K20459]
ccsA (MUO15_00555): cytochrome c biogenesis protein CcsA [K02195]
MUO15_00550: heme exporter protein CcmB [K02194]
ftsX (MUO15_19295): permease-like cell division protein FtsX [K09811]
MUO15_12460: ABC transporter ATP-binding protein [K16921]
MUO15_05670: ABC transporter ATP-binding protein/permease [K18889]
MUO15_07310: ABC transporter ATP-binding protein/permease [K18889]
MUO15_05665: ABC transporter ATP-binding protein/permease [K18890]
MUO15_07305: ABC transporter ATP-binding protein/permease [K18890]
MUO15_15230: ABC transporter ATP-binding protein/permease [K18887]
MUO15_15235: ABC transporter ATP-binding protein/permease [K18888]
cydC (MUO15_12685): thiol reductant ABC exporter subunit CydC [K16012]
cydD (MUO15_12690): thiol reductant ABC exporter subunit CydD [K16013]
MUO15_07210: ATP-binding cassette domain-containing protein [K18231]

This pathway is ABC transporters - Halobacillus amylolyticus.
KEGG pathway hamy02010
Class: Environmental Information Processing > Membrane transport
